L-valine degradation in Delftia lacustris

Class: Amino-acid degradation. Proteins placed by automatic annotation (unreviewed entries).

Member: 3-hydroxyisobutyrate dehydrogenase (EC 1.1.1.31). Genes: mmsB (I6G47_05675, A0A7T2YVR3)
  3-hydroxy-2-methylpropanoate + NAD(+) = 2-methyl-3-oxopropanoate + NADH + H(+) [RHEA:17681]
